Creatine biosynthesis in Filobasidium floriforme

Class: Amine and polyamine biosynthesis. Proteins placed by automatic annotation (unreviewed entries).

Other members. Genes: FFLO_03683 (A0A8K0JQN0)
